Regulon: PGSC0003DMG400003701 targets
Species: Solanum tuberosum
Database: PlantRegMap
Method: promoter motif matches that lie in conserved elements or pass the FunTFBS conservation filter

Targets with a functional binding site (FunTFBS) (113):
PGSC0003DMG400031778, PGSC0003DMG400023920, PGSC0003DMG400003577, PGSC0003DMG400027594, PGSC0003DMG400006271, PGSC0003DMG400046574, PGSC0003DMG400022869, PGSC0003DMG400025822, PGSC0003DMG400014542, PGSC0003DMG400011587, PGSC0003DMG400014092, PGSC0003DMG400006640, PGSC0003DMG400022172, PGSC0003DMG400033046, PGSC0003DMG401019151, PGSC0003DMG400006442, PGSC0003DMG400022897, PGSC0003DMG400014345, PGSC0003DMG400010038, PGSC0003DMG400016638, PGSC0003DMG400006313, PGSC0003DMG400023523, PGSC0003DMG400014590, PGSC0003DMG400010092, PGSC0003DMG400028413,
PGSC0003DMG401031045, PGSC0003DMG400016477, PGSC0003DMG401009344, PGSC0003DMG400019337, PGSC0003DMG400000088, PGSC0003DMG400026500, PGSC0003DMG400022356, PGSC0003DMG400020212, PGSC0003DMG400024310, PGSC0003DMG400023771, PGSC0003DMG400012624, PGSC0003DMG400018307, PGSC0003DMG400006578, PGSC0003DMG400017406, PGSC0003DMG400012577, PGSC0003DMG400024660, PGSC0003DMG400000274, PGSC0003DMG400033876, PGSC0003DMG400020137, PGSC0003DMG400030949, PGSC0003DMG400013825, PGSC0003DMG400029497, PGSC0003DMG400002762, PGSC0003DMG400027736, PGSC0003DMG400020299,
PGSC0003DMG400014879, PGSC0003DMG400001237, PGSC0003DMG400018657, PGSC0003DMG400018408, PGSC0003DMG400009111, PGSC0003DMG400019518, PGSC0003DMG400018488, PGSC0003DMG400002570, PGSC0003DMG400017777, PGSC0003DMG403006826, PGSC0003DMG400031468, PGSC0003DMG400027089, PGSC0003DMG401028709, PGSC0003DMG402006561, PGSC0003DMG400007134, PGSC0003DMG400011568, PGSC0003DMG400024978, PGSC0003DMG400005709, PGSC0003DMG400019822, PGSC0003DMG400030911, PGSC0003DMG402000796, PGSC0003DMG400019528, PGSC0003DMG400016919, PGSC0003DMG400022303, PGSC0003DMG400021727,
PGSC0003DMG400046726, PGSC0003DMG400015627, PGSC0003DMG400004699, PGSC0003DMG400013762, PGSC0003DMG400026189, PGSC0003DMG400028033, PGSC0003DMG400000863, PGSC0003DMG400009072, PGSC0003DMG400002837, PGSC0003DMG400002555, PGSC0003DMG400043101, PGSC0003DMG401002393, PGSC0003DMG400012254, PGSC0003DMG400008263, PGSC0003DMG400000079, PGSC0003DMG400011546, PGSC0003DMG400005464, PGSC0003DMG400006855, PGSC0003DMG400028445, PGSC0003DMG400024723, PGSC0003DMG400006224, PGSC0003DMG400007136, PGSC0003DMG400008265, PGSC0003DMG402001693, PGSC0003DMG400027362,
PGSC0003DMG400030500, PGSC0003DMG400032793, PGSC0003DMG400027021, PGSC0003DMG400025345, PGSC0003DMG400004024, PGSC0003DMG400027789, PGSC0003DMG400010801, PGSC0003DMG400007809, PGSC0003DMG402021549, PGSC0003DMG400006933, PGSC0003DMG400004596, PGSC0003DMG400018544, PGSC0003DMG400013247

Targets with a motif in a conserved element (118):
DXS1 PGSC0003DMG400000157 PGSC0003DMG400000631 PGSC0003DMG400000661 PGSC0003DMG400000711 PGSC0003DMG400000823 PGSC0003DMG400001460 PGSC0003DMG400001599 PGSC0003DMG400001752 PGSC0003DMG400002146 PGSC0003DMG400002676 PGSC0003DMG400002776 PGSC0003DMG400002902 PGSC0003DMG400003116 PGSC0003DMG400003571 PGSC0003DMG400003622 PGSC0003DMG400003704 PGSC0003DMG400003897 PGSC0003DMG400004377 PGSC0003DMG400005140 PGSC0003DMG400005997 PGSC0003DMG400006207 PGSC0003DMG400006344 PGSC0003DMG400008248 PGSC0003DMG400008502
PGSC0003DMG400008834 PGSC0003DMG400008894 PGSC0003DMG400008988 PGSC0003DMG400009098 PGSC0003DMG400009104 PGSC0003DMG400009384 PGSC0003DMG400009574 PGSC0003DMG400009877 PGSC0003DMG400009881 PGSC0003DMG400009940 PGSC0003DMG400010840 PGSC0003DMG400010892 PGSC0003DMG400011419 PGSC0003DMG400011620 PGSC0003DMG400012174 PGSC0003DMG400012783 PGSC0003DMG400012824 PGSC0003DMG400013753 PGSC0003DMG400014214 PGSC0003DMG400014487 PGSC0003DMG400015021 PGSC0003DMG400015306 PGSC0003DMG400015330 PGSC0003DMG400015502 PGSC0003DMG400015524
PGSC0003DMG400015661 PGSC0003DMG400016636 PGSC0003DMG400016844 PGSC0003DMG400017297 PGSC0003DMG400018247 PGSC0003DMG400018351 PGSC0003DMG400018522 PGSC0003DMG400018543 PGSC0003DMG400019150 PGSC0003DMG400019582 PGSC0003DMG400019632 PGSC0003DMG400019641 PGSC0003DMG400019647 PGSC0003DMG400019872 PGSC0003DMG400020241 PGSC0003DMG400020437 PGSC0003DMG400020620 PGSC0003DMG400020683 PGSC0003DMG400021322 PGSC0003DMG400021426 PGSC0003DMG400021507 PGSC0003DMG400022388 PGSC0003DMG400022836 PGSC0003DMG400023907 PGSC0003DMG400024172
PGSC0003DMG400024465 PGSC0003DMG400024491 PGSC0003DMG400024508 PGSC0003DMG400025129 PGSC0003DMG400025632 PGSC0003DMG400025821 PGSC0003DMG400025856 PGSC0003DMG400026181 PGSC0003DMG400026226 PGSC0003DMG400026690 PGSC0003DMG400026856 PGSC0003DMG400027092 PGSC0003DMG400027117 PGSC0003DMG400027178 PGSC0003DMG400027194 PGSC0003DMG400027224 PGSC0003DMG400027585 PGSC0003DMG400028233 PGSC0003DMG400028656 PGSC0003DMG400029519 PGSC0003DMG400030030 PGSC0003DMG400030083 PGSC0003DMG400030738 PGSC0003DMG400030970 PGSC0003DMG400031124
PGSC0003DMG400031738 PGSC0003DMG400036542 PGSC0003DMG400036680 PGSC0003DMG400040089 PGSC0003DMG400043421 PGSC0003DMG400043537 PGSC0003DMG400043872 PGSC0003DMG400043953 PGSC0003DMG400045983 PGSC0003DMG400046343 PGSC0003DMG401005721 PGSC0003DMG401011946 PGSC0003DMG401023951 PGSC0003DMG401024850 PGSC0003DMG401025788 PGSC0003DMG401033880 PGSC0003DMG402018005 SAR2
